One subsystem of AGORA2 Bacillus flexus 27Col1 1E, a genome-scale metabolic model of Bacillus flexus 27Col1 1E, version 2.01: 5 reactions and 13 genes.

1. Alanyl Aminopeptidase (Cys-Gly), EC 3.4.11.1, 3.4.11.2, 3.4.11.23, 3.4.13.-, 3.4.13.18
   L-cysteinylglycine + H2O → L-cysteine + Glycine  (cytosol)
   Genes: (g.209156.CDS.819 or g.209156.CDS.4927 or g.209156.CDS.5612) or g.209156.CDS.4619 or g.209156.CDS.2942 or g.209156.CDS.3364 or g.209156.CDS.122

2. 5-Oxoproline Amidohydrolase (ATP-Hydrolysing) (Ir), EC 3.5.2.9
   5-oxoprolinate + ATP + 2 H2O → ADP + L-glutamate + H+ + phosphate  (cytosol)
   Genes: g.209156.CDS.4958 or g.209156.CDS.4064

3. (5-Glutamyl)-peptide:amino-acid 5-glutamyltransferase, EC 2.3.2.2
   L-3-Cyanoalanine + L-glutamate + H+ ⇌ gamma-Glutamyl-beta-cyanoalanine + H2O  (cytosol)
   Genes: g.209156.CDS.1345 or g.209156.CDS.2331 or g.209156.CDS.65 or g.209156.CDS.3531

4. (5-Glutamyl)-peptide:amino-acid 5-glutamyltransferase, EC 2.3.2.2
   L-3-Cyanoalanine + L-glutamate + 2 H+ → gamma-Glutamyl-3-aminopropiononitrile + CO2 + H2O  (cytosol)
   Genes: g.209156.CDS.1345 or g.209156.CDS.2331 or g.209156.CDS.3531 or g.209156.CDS.65

5. Gamma-glutamyltransferase, EC 2.3.2.2
   L-cysteinylglycine + L-glutamate → Reduced glutathione + H2O  (cytosol)
   Genes: g.209156.CDS.1345 or g.209156.CDS.2331 or g.209156.CDS.65 or g.209156.CDS.3531

Subsystem: Glutathione metabolism